7-cyano-7-deazaguanine biosynthesis in Methanohalophilus euhalobius

Class: Purine metabolism. Proteins placed by automatic annotation (unreviewed entries).

Member: 7-carboxy-7-deazaguanine synthase (EC 4.3.99.3). Genes: queE (SAMN06295989_10669, A0A285FZU6)
  6-carboxy-5,6,7,8-tetrahydropterin + H(+) = 7-carboxy-7-carbaguanine + NH4(+) [RHEA:27974]
